# Ethylbenzene degradation - Sphingobium fuliginis KK22
KEGG pathway sbar00642
Organism: Sphingobium fuliginis KK22 (Prokaryotes > Bacteria > Alphaproteobacteria > Sphingobium)
Genes are placed on KEGG's reference pathway by orthology. The organism may not use every step.
Class: Metabolism > Xenobiotics biodegradation and metabolism

[Reactions]
* Ethylbenzene => Styrene. Ethylbenzene <=> Styrene + 2 H+ (R05424, EC 1.14.12.12). Catalysed by naphthalene 1,2-dioxygenase subunit alpha: H5V43_22625.
* Ethylbenzene => (S)-1-Phenylethanol. Ethylbenzene + Oxygen + NADH + H+ <=> (S)-1-Phenylethanol + NAD+ + H2O (R05425, EC 1.14.12.12). Catalysed by naphthalene 1,2-dioxygenase subunit alpha: H5V43_22625.
* Acetophenone => 2-Hydroxyacetophenone. 2 Acetophenone + Oxygen <=> 2 2-Hydroxyacetophenone (R05427, EC 1.14.12.12). Catalysed by naphthalene 1,2-dioxygenase subunit alpha: H5V43_22625.
* Benzoylacetyl-CoA => Acetyl-CoA + Benzoyl-CoA. Benzoylacetyl-CoA + CoA <=> Benzoyl-CoA + Acetyl-CoA (R05506, EC 2.3.1.16). Catalysed by acetyl-CoA acyltransferase: H5V43_03560, H5V43_05155, H5V43_19140, H5V43_21080.
* (S)-1-Phenylethanol => Acetophenone. (S)-1-Phenylethanol + Oxygen + NADH + H+ <=> Acetophenone + NAD+ + 2 H2O (R05426, EC 1.14.12.12). Catalysed by naphthalene 1,2-dioxygenase subunit alpha: H5V43_22625.
* Ethylbenzene => cis-1,2-Dihydro-3-ethylcatechol. Ethylbenzene + Oxygen + NADH + H+ <=> cis-1,2-Dihydro-3-ethylcatechol + NAD+ (R05440, EC 1.14.12.-). Catalysed by ethylbenzene dioxygenase subunit alpha: H5V43_22390; ethylbenzene dioxygenase subunit beta: H5V43_22385, H5V43_22395; ethylbenzene dioxygenase ferredoxin component: H5V43_22270.
* 3-Ethylcatechol => 2-Hydroxy-6-oxo-octa-2,4-dienoate. 3-Ethylcatechol + Oxygen <=> 2-Hydroxy-6-oxo-octa-2,4-dienoate + H+ (R05416, EC 1.13.11.-). Catalysed by 2,3-dihydroxyethylbenzene 1,2-dioxygenase: bphC (H5V43_22275).
